chitin degradation to ethanol in Enterocloster clostridioformis
Subsystem of YL32 (AGStecher/OMM12-Resource), a genome-scale metabolic model of Enterocloster clostridioformis. It holds 5 reactions and 5 genes.

1. (S)-malate:NAD+ oxidoreductase (decarboxylating), EC 1.1.1.38
   NAD + L-Malate => CO2 + Pyruvate + NADH  (cytosol)
   Genes: QQR00747_1 or QQR00988_1
   KEGG R00214; MetaNetX MNXR101446

2. oxaloacetate carboxy-lyase (pyruvate-forming), EC 4.1.1.112, 4.1.1.3, 7.2.4.2
   H+ + Oxaloacetate => CO2 + Pyruvate  (cytosol)
   Genes: ((QQQ98842_1 or QQR01225_1) and QQQ98843_1) or QQR00747_1 or QQR00988_1
   KEGG R00217; MetaNetX MNXR102097

3. Acetate:CoA ligase (AMP-forming), EC 6.2.1.1
   ATP + CoA + Acetate => PPi + H+ + AMP + Acetyl-CoA  (cytosol)
   KEGG R00235; MetaNetX MNXR95413

4. ATP:acetate adenylyltransferase, EC 6.2.1.1
   ATP + Acetate => PPi + Acetyl adenylate  (cytosol)
   KEGG R00316; MetaNetX MNXR105307

5. acetyl adenylate:CoA acetyltransferase, EC 6.2.1.1
   CoA + Acetyl adenylate => H+ + AMP + Acetyl-CoA  (cytosol)
   KEGG R00236; MetaNetX MNXR105304

Genes: QQR00747_1, QQR00988_1, QQQ98842_1, QQR01225_1, QQQ98843_1